One subsystem of Gut microbiome atlas model msp_1887, a genome-scale metabolic model of unclassified Sutterella (metagenomic species pangenome msp_1887): 7 reactions.
The model file names no subsystems; reactions are grouped by the subsystem or pathway that their identifiers have in BiGG, VMH, KEGG or MetaCyc, so a group may be only a fragment of its pathway.

1. 2,5-Diamino-6-hydroxy-4-(5-phosphoribosylamino)-pyrimidine, EC 3.5.4.26
   H2O + H+ + 2,5-Diamino-6-(5'-phosphoribosylamino)-4-pyrimidineone -> NH3 + 5-Amino-6--5-phosphoribosylaminouracil  (cytosol)

2. 5-amino-6-(5-phosphoribitylamino)uracil:NADP+ 1'-oxidoreductase, EC 1.1.1.193
   NADPH + H+ + 5-Amino-6--5-phosphoribosylaminouracil -> NADP + 5-Amino-6--5-phosphoribitylaminouracil  (cytosol)

3. 6,7-Dimethyl-8-(1-D-ribityl)lumazine:6,7-dimethyl-8-(1-D-ribityl), EC 2.5.1.9
   2 6-7-Dimethyl-8--1-D-ribityllumazine -> Riboflavin + 4--1-D-Ribitylamino-5-aminouracil  (cytosol)

4. ATP:riboflavin 5'-phosphotransferase, EC 2.7.1.26
   ATP + Riboflavin -> ADP + FMN  (cytosol)

5. FAD nucleotidohydrolase, EC 3.6.1.9, 3.6.1.18
   AMP + FMN -> H2O + FAD  (cytosol)

6. ATP:FMN adenylyltransferase, EC 2.7.7.2
   ATP + FMN -> PPi + FAD  (cytosol)

7. 6,7-Dimethyl-8-(1-D-ribityl)lumazine:6,7-dimethyl-8-(1-D-ribityl), EC 2.5.1.9
   4--1-D-Ribitylamino-5-aminouracil + 3-4-dihydroxy-2-butanone4-phosphate <-> 2 H2O + Phosphate + H+ + 6-7-Dimethyl-8--1-D-ribityllumazine  (cytosol)

Subsystem: Riboflavin metabolism